Transferases: acyltransferases (EC 2.3) in the metabolic network seed_Seed85962_1 of Helicobacter pylori (strain ATCC 700392 / 26695) (Campylobacter pylori)

- glutathione gamma-glutamylaminopeptidase (rxn00350): L-cysteinylglycine + L-glutamate <=> glutathione + H2O [cytoplasm]. Genes: peg.1105. EC 2.3.2.2, 3.4.19.13
- (5-Glutamyl)-peptide:amino-acid 5-glutamyltransferase (rxn02791): 3-cyano-L-alanine + H(+) + L-glutamate <=> gamma-glutamyl-beta-cyanoalanine + H2O [cytoplasm]. Genes: peg.1105. EC 2.3.2.2
- gamma-glutamyltranspeptidase family protein (rxn02792): 3-cyano-L-alanine + H(+) + L-glutamate => gamma-glutamyl-beta-aminopropiononitrile + CO2 + H2O [cytoplasm]. Genes: peg.1105. EC 2.3.2.2
- myristoyl-glycerol-3-phosphate O-acyltransferase (rxn10203): tetradecanoyl-CoA + sn-glycerol 3-phosphate => CoA + 1-tetradecanoyl-sn-glycerol 3-phosphate [cytoplasm]. Genes: peg.1496 and peg.198. EC 2.3.1.15
- acyl-CoA:sn-glycerol-3-phosphate 1-O-acyltransferase (rxn10204): octadecanoyl-CoA + sn-glycerol 3-phosphate => CoA + 1-octadecanoyl-sn-glycero-3-phosphate [cytoplasm]. Genes: peg.1496 and peg.198. EC 2.3.1.15
- 2-methylbutanoyl-CoA:[acyl-carrier-protein] transferase (rxn05358): CoA + 2-methylbutyryl-ACP <=> (2S)-2-methylbutanoyl-CoA + ACP [cytoplasm]. Genes: peg.88. EC 2.3.1.0
- 4-methyl-3-oxo-hexanoyl-ACP:malonyl-[acyl-carrier-protein] C-acyltransferase (decarboxylating) (rxn05359): Malonyl-acyl-carrierprotein- + 2-methylbutyryl-ACP => 4-methyl-3-oxo-hexanoyl-ACP + CO2 + ACP [cytoplasm]. Genes: peg.199 and peg.551. EC 2.3.1.0
- 4-methyl-hexanoyl-ACP:malonyl-[acyl-carrier-protein] C-acyltransferase (decarboxylating) (rxn05363): Malonyl-acyl-carrierprotein- + 4-methyl-hexanoyl-ACP => 6-methyl-3-oxo-octanoyl-ACP + CO2 + ACP [cytoplasm]. Genes: peg.199 and peg.551. EC 2.3.1.0
- 6-methyl-octanoyl-ACP:malonyl-[acyl-carrier-protein] C-acyltransferase (decarboxylating) (rxn05367): Malonyl-acyl-carrierprotein- + 6-methyl-octanoyl-ACP => 8-methyl-3-oxo-decanoyl-ACP + CO2 + ACP [cytoplasm]. Genes: peg.199 and peg.551. EC 2.3.1.0
- 8-methyl-decanoyl-ACP:malonyl-[acyl-carrier-protein] C-acyltransferase (decarboxylating) (rxn05371): Malonyl-acyl-carrierprotein- + 8-methyl-decanoyl-ACP => CO2 + ACP + 10-methyl-3-oxo-dodecanoyl-ACP [cytoplasm]. Genes: peg.199 and peg.551. EC 2.3.1.0
- 10-methyl-dodecanoyl-ACP:malonyl-[acyl-carrier-protein] C-acyltransferase (decarboxylating) (rxn05375): Malonyl-acyl-carrierprotein- + 10-methyl-dodecanoyl-ACP => CO2 + ACP + 12-methyl-3-oxo-tetra-decanoyl-ACP [cytoplasm]. Genes: peg.199 and peg.551. EC 2.3.1.0
- 12-methyl-tetra-decanoyl-ACP:malonyl-[acyl-carrier-protein] C-acyltransferase (decarboxylating) (rxn05379): 12-methyl-tetra-decanoyl-ACP + Malonyl-acyl-carrierprotein- => CO2 + ACP + 14-methyl-3-oxo-hexa-decanoyl-ACP [cytoplasm]. Genes: peg.199 and peg.551. EC 2.3.1.0
- 3-methylbutanoyl-CoA:[acyl-carrier-protein] transferase (rxn05383): 3-methylbutanoyl-CoA + ACP <=> isovaleryl-ACP + CoA [cytoplasm]. Genes: peg.88. EC 2.3.1.0
- 3-methylbutanoyl-ACP:malonyl-[acyl-carrier-protein] C-acyltransferase (decarboxylating) (rxn05384): isovaleryl-ACP + Malonyl-acyl-carrierprotein- => 5-methyl-3-oxo-hexanoyl-ACP + CO2 + ACP [cytoplasm]. Genes: peg.199 and peg.551. EC 2.3.1.0
- 5-methyl-hexanoyl-ACP:malonyl-[acyl-carrier-protein] C-acyltransferase (decarboxylating) (rxn05388): Malonyl-acyl-carrierprotein- + 5-methyl-hexanoyl-ACP => 7-methyl-3-oxo-octanoyl-ACP + CO2 + ACP [cytoplasm]. Genes: peg.199 and peg.551. EC 2.3.1.0
- 7-methyl-octanoyl-ACP:malonyl-[acyl-carrier-protein] C-acyltransferase (decarboxylating) (rxn05392): Malonyl-acyl-carrierprotein- + 7-methyl-octanoyl-ACP => 9-methyl-3-oxo-decanoyl-ACP + CO2 + ACP [cytoplasm]. Genes: peg.199 and peg.551. EC 2.3.1.0
- 9-methyl-decanoyl-ACP:malonyl-[acyl-carrier-protein] C-acyltransferase (decarboxylating) (rxn05396): Malonyl-acyl-carrierprotein- + 9-methyl-decanoyl-ACP => CO2 + ACP + 11-methyl-3-oxo-dodecanoyl-ACP [cytoplasm]. Genes: peg.199 and peg.551. EC 2.3.1.0
- 11-methyl-dodecanoyl-ACP:malonyl-[acyl-carrier-protein] C-acyltransferase (decarboxylating) (rxn05400): Malonyl-acyl-carrierprotein- + 11-methyl-dodecanoyl-ACP => CO2 + ACP + 13-methyl-3-oxo-tetra-decanoyl-ACP [cytoplasm]. Genes: peg.199 and peg.551. EC 2.3.1.0
- 13-methyl-tetra-decanoyl-ACP:malonyl-[acyl-carrier-protein] C-acyltransferase (decarboxylating) (rxn05404): 13-methyl-tetra-decanoyl-ACP + Malonyl-acyl-carrierprotein- => CO2 + ACP + 15-methyl-3-oxo-hexa-decanoyl-ACP [cytoplasm]. Genes: peg.199 and peg.551. EC 2.3.1.0
- 2-methylpropionyl-CoA:[acyl-carrier-protein] transferase (rxn05408): 2-methylpropanoyl-CoA + ACP <=> isobutyryl-ACP + CoA [cytoplasm]. Genes: peg.88. EC 2.3.1.0
- 2-methylpropionyl-ACP:malonyl-[acyl-carrier-protein] C-acyltransferase (decarboxylating) (rxn05409): isobutyryl-ACP + Malonyl-acyl-carrierprotein- => 4-methyl-3-oxo-pentanoyl-ACP + CO2 + ACP [cytoplasm]. Genes: peg.199 and peg.551. EC 2.3.1.0
- 4-methyl-pentanoyl-ACP:malonyl-[acyl-carrier-protein] C-acyltransferase (decarboxylating) (rxn05413): Malonyl-acyl-carrierprotein- + 4-methyl-pentanoyl-ACP => 6-methyl-3-oxo-heptanoyl-ACP + CO2 + ACP [cytoplasm]. Genes: peg.199 and peg.551. EC 2.3.1.0
- 6-methyl-heptanoyl-ACP:malonyl-[acyl-carrier-protein] C-acyltransferase (decarboxylating) (rxn05417): Malonyl-acyl-carrierprotein- + 6-methyl-heptanoyl-ACP => 8-methyl-3-oxo-nonanoyl-ACP + CO2 + ACP [cytoplasm]. Genes: peg.199 and peg.551. EC 2.3.1.0
- 8-methyl-nonanoyl-ACP:malonyl-[acyl-carrier-protein] C-acyltransferase (decarboxylating) (rxn05421): Malonyl-acyl-carrierprotein- + 8-methyl-nonanoyl-ACP => CO2 + ACP + 10-methyl-3-oxo-undecanoyl-ACP [cytoplasm]. Genes: peg.199 and peg.551. EC 2.3.1.0
- 10-methyl-undecanoyl-ACP:malonyl-[acyl-carrier-protein] C-acyltransferase (decarboxylating) (rxn05425): Malonyl-acyl-carrierprotein- + 10-methyl-undecanoyl-ACP => CO2 + ACP + 12-methyl-3-oxo-tridecanoyl-ACP [cytoplasm]. Genes: peg.199 and peg.551. EC 2.3.1.0
- 12-methyl-tridecanoyl-ACP:malonyl-[acyl-carrier-protein] C-acyltransferase (decarboxylating) (rxn05429): 12-methyl-tridecanoyl-ACP + Malonyl-acyl-carrierprotein- => CO2 + ACP + 14-methyl-3-oxo-pentadecanoyl-ACP [cytoplasm]. Genes: peg.199 and peg.551. EC 2.3.1.0
- 12-methyl-tetra-decanoyl-ACP:[acyl-carrier-protein] transferase (rxn05451): CoA + 12-methyl-tetra-decanoyl-ACP <=> fa4coa + ACP [cytoplasm]. Genes: peg.88. EC 2.3.1.0
- 14-methyl-hexa-decanoyl-ACP:[acyl-carrier-protein] transferase (rxn05452): CoA + 14-methyl-hexa-decanoyl-ACP <=> fa12coa + ACP [cytoplasm]. Genes: peg.88. EC 2.3.1.0
- 13-methyl-tetra-decanoyl-ACP:[acyl-carrier-protein] transferase (rxn05453): CoA + 13-methyl-tetra-decanoyl-ACP <=> fa3coa + ACP [cytoplasm]. Genes: peg.88. EC 2.3.1.0
- 15-methyl-hexa-decanoyl-ACP:[acyl-carrier-protein] transferase (rxn05454): CoA + 15-methyl-hexa-decanoyl-ACP <=> fa11coa + ACP [cytoplasm]. Genes: peg.88. EC 2.3.1.0
- 12-methyl-tridecanoyl-ACP:[acyl-carrier-protein] transferase (rxn05455): CoA + 12-methyl-tridecanoyl-ACP <=> fa1coa + ACP [cytoplasm]. Genes: peg.88. EC 2.3.1.0
- 14-methyl-pentadecanoyl-ACP:[acyl-carrier-protein] transferase (rxn05456): CoA + 14-methyl-pentadecanoyl-ACP <=> fa6coa + ACP [cytoplasm]. Genes: peg.88. EC 2.3.1.0
- stearyl-ACP:[acyl-carrier-protein] transferase (rxn05459): octadecanoyl-CoA + ACP <=> CoA + Octodecanoyl-ACP [cytoplasm]. Genes: peg.88. EC 2.3.1.3
- 3-Oxooctodecanoyl-ACP:malonyl-[acyl-carrier-protein] C-acyltransferase (decarboxylating) (rxn05460): palmitoyl-[acyl-carrier protein] + Malonyl-acyl-carrierprotein- => 3-Oxooctodecanoyl-ACP + CO2 + ACP [cytoplasm]. Genes: peg.199 and peg.551. EC 2.3.1.0
- glycerol-3-phosphate acyltransferase (C12:0) (rxn08546): sn-glycerol 3-phosphate + Dodecanoyl-ACP => 1-dodecanoyl-sn-glycerol 3-phosphate + ACP [cytoplasm]. Genes: peg.1496 and peg.198. EC 2.3.1.15
- glycerol-3-phosphate acyltransferase (C14:1) (rxn08548): sn-glycerol 3-phosphate + (Z)-tetradec-7-enoyl-[acyl-carrier protein] => ACP + 1-(7Z-tetradecenoyl)-sn-glycero-3-phosphate(2-) [cytoplasm]. Genes: peg.1496 and peg.198. EC 2.3.1.15
- glycerol-3-phosphate acyltransferase (C16:0) (rxn08549): sn-glycerol 3-phosphate + O-(S-hexadecanoylpantetheine-4'-phosphoryl)-L-serine residue => 1-hexadecanoyl-sn-glycerol 3-phosphate + ACP [cytoplasm]. Genes: peg.1496 and peg.198. EC 2.3.1.15
- glycerol-3-phosphate acyltransferase (C16:1) (rxn08550): sn-glycerol 3-phosphate + Hexadecenoyl-ACP => ACP + 1-hexadec-9-enoyl-sn-glycerol 3-phosphate [cytoplasm]. Genes: peg.1496 and peg.198. EC 2.3.1.15
- glycerol-3-phosphate acyltransferase (C18:0) (rxn08551): sn-glycerol 3-phosphate + Octadecanoyl-ACP => 1-octadecanoyl-sn-glycero-3-phosphate + ACP [cytoplasm]. Genes: peg.1496 and peg.198. EC 2.3.1.15
- glycerol-3-phosphate acyltransferase (C18:1) (rxn08552): sn-glycerol 3-phosphate + Oleoyl-[acyl-carrier protein] => 1-octadec-11-enoyl-sn-glycerol 3-phosphate + ACP [cytoplasm]. Genes: peg.1496 and peg.198. EC 2.3.1.15
- isoheptadecanoyl-glycerol-3-phosphate O-acyltransferase (rxn10205): sn-glycerol 3-phosphate + fa11coa => CoA + 1-isoheptadecanoyl-sn-glycerol 3-phosphate [cytoplasm]. Genes: peg.1496 and peg.198. EC 2.3.1.15
- anteisoheptadecanoyl-glycerol-3-phosphate O-acyltransferase (rxn10206): sn-glycerol 3-phosphate + fa12coa => CoA + 1-anteisoheptadecanoyl-sn-glycerol 3-phosphate [cytoplasm]. Genes: peg.1496 and peg.198. EC 2.3.1.15
- isotetradecanoyl-glycerol-3-phosphate O-acyltransferase (rxn10207): sn-glycerol 3-phosphate + fa1coa => CoA + 1-isotetradecanoyl-sn-glycerol 3-phosphate [cytoplasm]. Genes: peg.1496 and peg.198. EC 2.3.1.15
- isopentadecanoyl-glycerol-3-phosphate O-acyltransferase (rxn10208): sn-glycerol 3-phosphate + fa3coa => CoA + 1-isopentadecanoyl-sn-glycerol 3-phosphate [cytoplasm]. Genes: peg.1496 and peg.198. EC 2.3.1.15
- anteisopentadecanoyl-glycerol-3-phosphate O-acyltransferase (rxn10209): sn-glycerol 3-phosphate + fa4coa => CoA + 1-anteisopentadecanoyl-sn-glycerol 3-phosphate [cytoplasm]. Genes: peg.1496 and peg.198. EC 2.3.1.15
- isohexadecanoyl-glycerol-3-phosphate O-acyltransferase (rxn10210): sn-glycerol 3-phosphate + fa6coa => CoA + 1-isohexadecanoyl-sn-glycerol 3-phosphate [cytoplasm]. Genes: peg.1496 and peg.198. EC 2.3.1.15
- stearoyl-1-acylglycerol-3-phosphate O-acyltransferase (rxn10213): octadecanoyl-CoA + 1-octadecanoyl-sn-glycero-3-phosphate => CoA + 1,2-dioctadecanoyl-sn-glycerol 3-phosphate [cytoplasm]. EC 2.3.1.51
- isoheptadecanoyl-1-acylglycerol-3-phosphate O-acyltransferase (rxn10214): fa11coa + 1-isoheptadecanoyl-sn-glycerol 3-phosphate => CoA + 1,2-diisoheptadecanoyl-sn-glycerol 3-phosphate [cytoplasm]. EC 2.3.1.51
- anteisoheptadecanoyl-1-acylglycerol-3-phosphate O-acyltransferase (rxn10215): fa12coa + 1-anteisoheptadecanoyl-sn-glycerol 3-phosphate => CoA + 1,2-dianteisoheptadecanoyl-sn-glycerol 3-phosphate [cytoplasm]. EC 2.3.1.51
- Acyl-[acyl-carrier-protein]:malonyl-[acyl-carrier-protein] C-acyltransferase (decarboxylating) (rxn05347): Acetyl-ACP + Malonyl-acyl-carrierprotein- => CO2 + acetoacetyl-[acp] + ACP [cytoplasm]. Genes: peg.199 and peg.551. EC 2.3.1.179, 2.3.1.180, 2.3.1.41, 2.3.1.85
- Malonyl-CoA:[acyl-carrier-protein] S-malonyltransferase (rxn05465): malonyl-CoA + ACP <=> CoA + Malonyl-acyl-carrierprotein- [cytoplasm]. Genes: peg.88. EC 2.3.1.39, 2.3.1.85, 2.3.1.86
- (3R)-3-hydroxymyristoyl-[acyl-carrier protein]:UDP-3-O-[(3R)-3-hydroxymyristoyl]-alpha-D-glucosamine N-acetyltransferase (rxn06723): UDP-3-O-[(3R)-3-hydroxytetradecanoyl]-alpha-D-glucosamine + (3R)-3-Hydroxytetradecanoyl-[acyl-carrier protein] => UDP-2-N,3-O-bis[(3R)-3-hydroxytetradecanoyl]-alpha-D-glucosamine + ACP [cytoplasm]. Genes: peg.193. EC 2.3.1.191
- (R)-3-Hydroxytetradecanoly-[acyl-carrier-protein]:UDP-N-acetyl-glucosamine 3-O-(3-hydroxytetradecanoyl)transferase (rxn06729): UDP-N-acetyl-alpha-D-glucosamine + (3R)-3-Hydroxytetradecanoyl-[acyl-carrier protein] => UDP-3-O-[(3R)-3-hydroxytetradecanoyl]-N-acetyl-alpha-D-glucosamine + ACP [cytoplasm]. Genes: peg.1362. EC 2.3.1.129
- dodecanoyl-[acyl-carrier-protein]:malonyl-[acyl-carrier-protein] C-acyltransferase (decarboxylating) (rxn05345): Dodecanoyl-ACP + Malonyl-acyl-carrierprotein- => CO2 + 3-oxotetradecanoyl-acp + ACP [cytoplasm]. Genes: peg.199 and peg.551. EC 2.3.1.179, 2.3.1.180, 2.3.1.41, 2.3.1.85
- butyryl-[acyl-carrier protein]:malonyl-[acyl-carrier-protein] C-acyltransferase (decarboxylating) (rxn05346): Butyryl-ACP + Malonyl-acyl-carrierprotein- => CO2 + 3-Oxohexanoyl-[acp] + ACP [cytoplasm]. Genes: peg.199 and peg.551. EC 2.3.1.179, 2.3.1.180, 2.3.1.41, 2.3.1.85
- hexanoyl-[acyl-carrier protein]:malonyl-[acyl-carrier-protein] C-acyltransferase (decarboxylating) (rxn05350): Hexanoyl-ACP + Malonyl-acyl-carrierprotein- => CO2 + 3-oxooctanoyl-acp + ACP [cytoplasm]. Genes: peg.199 and peg.551. EC 2.3.1.179, 2.3.1.180, 2.3.1.41, 2.3.1.85
- Octanoyl-[acyl-carrier protein]:malonyl-[acyl-carrier-protein] C-acyltransferase (decarboxylating) (rxn05343): Octanoyl-ACP + Malonyl-acyl-carrierprotein- => CO2 + 3-oxodecanoyl-acp + ACP [cytoplasm]. Genes: peg.199 and peg.551. EC 2.3.1.179, 2.3.1.180, 2.3.1.41, 2.3.1.85
- Decanoyl-[acyl-carrier protein]:malonyl-[acyl-carrier-protein] C-acyltransferase (decarboxylating) (rxn05348): Decanoyl-ACP + Malonyl-acyl-carrierprotein- => CO2 + 3-oxododecanoyl-acp + ACP [cytoplasm]. Genes: peg.199 and peg.551. EC 2.3.1.179, 2.3.1.180, 2.3.1.41, 2.3.1.85
- Tetradecanoyl-[acyl-carrier protein]:malonyl-[acyl-carrier-protein] C-acyltransferase (decarboxylating) (rxn05344): myristoyl-[acyl-carrier protein] + Malonyl-acyl-carrierprotein- => CO2 + 3-oxohexadecanoyl-acp + ACP [cytoplasm]. Genes: peg.199 and peg.551. EC 2.3.1.179, 2.3.1.180, 2.3.1.41, 2.3.1.85
- R05075 (rxn06848): alpha-Kdo-(2->4)-alpha-Kdo-(2->6)-(dodecanoyl)-lipid IVA (E. coli) + myristoyl-[acyl-carrier protein] => alpha-Kdo-(2->4)-alpha-Kdo-(2->6)-lipid A (E. coli) + ACP [cytoplasm]. EC 2.3.1.-
- R05146 (rxn06865): alpha-Kdo-(2->4)-alpha-Kdo-(2->6)-lipid IVA (E. coli) + Dodecanoyl-ACP => alpha-Kdo-(2->4)-alpha-Kdo-(2->6)-(dodecanoyl)-lipid IVA (E. coli) + ACP [cytoplasm]. Genes: peg.276. EC 2.3.1.241
- glycerol-3-phosphate acyltransferase (C14:0) (rxn08547): sn-glycerol 3-phosphate + myristoyl-[acyl-carrier protein] => 1-tetradecanoyl-sn-glycerol 3-phosphate + ACP [cytoplasm]. Genes: peg.1496 and peg.198. EC 2.3.1.15
- glycerol-3-phosphate: acyl-coa acyltransferase (16:0) (rxn10202): hexadecanoyl-CoA + sn-glycerol 3-phosphate => CoA + 1-hexadecanoyl-sn-glycerol 3-phosphate [cytoplasm]. Genes: peg.1496 and peg.198. EC 2.3.1.15
- (3R)-3-Hydroxybutanoyl-[acyl-carrier-protein] hydro-lyase (rxn05333): (R)-3-Hydroxydecanoyl-[acyl-carrier protein] <=> trans-Dec-2-enoyl-[acp] + H2O [cytoplasm]. Genes: peg.1363. EC 2.3.1.85, 2.3.1.86
- (3R)-3-Hydroxybutanoyl-[acyl-carrier-protein] hydro-lyase (rxn05331): trans-Dodec-2-enoyl-[acp] + H2O <=> D-3-Hydroxydodecanoyl-[acp] [cytoplasm]. Genes: peg.1363. EC 2.3.1.85, 2.3.1.86, 4.2.1.59
- (3R)-3-Hydroxypalmitoyl-[acyl-carrier-protein] hydro-lyase (rxn05335): (3R)-3-Hydroxytetradecanoyl-[acyl-carrier protein] <=> (2E)-Tetradecenoyl-[acp] + H2O [cytoplasm]. Genes: peg.1363. EC 2.3.1.85, 2.3.1.86, 4.2.1.59
- (3R)-3-Hydroxypalmitoyl-[acyl-carrier-protein] hydro-lyase (rxn05332): trans-Hexadec-2-enoyl-[acp] + H2O <=> (3R)-3-Hydroxypalmitoyl-[acyl-carrier protein] [cytoplasm]. Genes: peg.1363. EC 2.3.1.85, 2.3.1.86, 4.2.1.59
- (3R)-3-Hydroxybutanoyl-[acyl-carrier-protein] hydro-lyase (rxn05329): trans-but-2-enoyl-[acp] + H2O <=> (3R)-3-Hydroxybutanoyl-[acyl-carrier protein] [cytoplasm]. Genes: peg.1363. EC 2.3.1.85, 2.3.1.86, 4.2.1.59
- (3R)-3-Hydroxybutanoyl-[acyl-carrier-protein] hydro-lyase (rxn05330): (2E)-Hexenoyl-[acp] + H2O <=> D-3-Hydroxyhexanoyl-[acp] [cytoplasm]. Genes: peg.1363. EC 2.3.1.85, 2.3.1.86, 4.2.1.59
- (3R)-3-Hydroxybutanoyl-[acyl-carrier-protein] hydro-lyase (rxn05334): (3R)-3-Hydroxyoctanoyl-[acyl-carrier protein] <=> (2E)-Octenoyl-[acp] + H2O [cytoplasm]. Genes: peg.1363. EC 2.3.1.85, 2.3.1.86, 4.2.1.59
- (3R)-3-Hydroxydecanoyl-[acyl-carrier-protein]:NADP+ oxidoreductase (rxn05338): NADP(+) + (R)-3-Hydroxydecanoyl-[acyl-carrier protein] <=> NADPH + 3-oxodecanoyl-acp [cytoplasm]. Genes: peg.1001 or peg.554. EC 2.3.1.85, 2.3.1.86, 1.1.1.100
- (3R)-3-Hydroxydodecanoyl-[acyl-carrier-protein]:NADP+ oxidoreductase (rxn05340): NADP(+) + D-3-Hydroxydodecanoyl-[acp] <=> NADPH + 3-oxododecanoyl-acp [cytoplasm]. Genes: peg.1001 or peg.554. EC 2.3.1.85, 2.3.1.86, 1.1.1.100
- (3R)-3-Hydroxytetradecanoyl-[acyl-carrier-protein]:NADP+ oxidoreductase (rxn05342): NADP(+) + (3R)-3-Hydroxytetradecanoyl-[acyl-carrier protein] <=> NADPH + 3-oxotetradecanoyl-acp [cytoplasm]. Genes: peg.1001 or peg.554. EC 2.3.1.85, 2.3.1.86, 1.1.1.100
- (3R)-3-Hydroxypalmitoyl-[acyl-carrier-protein]:NADP+ oxidoreductase (rxn05336): NADP(+) + (3R)-3-Hydroxypalmitoyl-[acyl-carrier protein] <=> NADPH + 3-oxohexadecanoyl-acp [cytoplasm]. Genes: peg.1001 or peg.554. EC 2.3.1.85, 2.3.1.86, 1.1.1.100
- (3R)-3-Hydroxybutanoyl-[acyl-carrier protein]:NADP+ oxidoreductase (rxn05339): NADP(+) + (3R)-3-Hydroxybutanoyl-[acyl-carrier protein] <=> NADPH + acetoacetyl-[acp] [cytoplasm]. Genes: peg.1001 or peg.554. EC 2.3.1.85, 2.3.1.86, 1.1.1.100
- (3R)-3-Hydroxyhexanoyl-[acyl-carrier-protein]:NADP+ oxidoreductase (rxn05337): NADP(+) + D-3-Hydroxyhexanoyl-[acp] <=> NADPH + 3-Oxohexanoyl-[acp] [cytoplasm]. Genes: peg.1001 or peg.554. EC 2.3.1.85, 2.3.1.86, 1.1.1.100
- (3R)-3-Hydroxyoctanoyl-[acyl-carrier-protein]:NADP+ oxidoreductase (rxn05341): NADP(+) + (3R)-3-Hydroxyoctanoyl-[acyl-carrier protein] <=> NADPH + 3-oxooctanoyl-acp [cytoplasm]. Genes: peg.1001 or peg.554. EC 2.3.1.85, 2.3.1.86, 1.1.1.100
- butanoyl-CoA:acetyl-CoA C-butanoyltransferase (rxn00874): acetyl-CoA + butanoyl-CoA <=> 3-oxohexanoyl-CoA + CoA [cytoplasm]. Genes: peg.682. EC 2.3.1.16, 2.3.1.9
- acetyl-CoA:[acyl-carrier-protein] S-acetyltransferase (rxn05349): acetyl-CoA + ACP <=> CoA + Acetyl-ACP [cytoplasm]. Genes: peg.199 and peg.551. EC 2.3.1.179, 2.3.1.180, 2.3.1.38, 2.3.1.85
- Acetyl-CoA:D-glucosamine-1-phosphate N-acetyltransferase (rxn03638): acetyl-CoA + alpha-D-glucosamine 1-phosphate => CoA + N-acetyl-D-mannosamine 1-phosphate + H(+) [cytoplasm]. Genes: peg.675. EC 2.3.1.157
- propanoyl-CoA:phosphate propanoyltransferase (rxn00670): propanoyl-CoA + phosphate <=> CoA + propanoyl phosphate [cytoplasm]. Genes: peg.1602 and peg.1603 and peg.894. EC 2.3.1.8, 2.3.1.222
- acetyl-CoA:phosphate acetyltransferase (rxn00173): acetyl-CoA + phosphate <=> CoA + acetyl phosphate [cytoplasm]. Genes: peg.1602 and peg.1603 and peg.894. EC 2.3.1.8
- acetyl-CoA:L-serine O-acetyltransferase (rxn00423): acetyl-CoA + L-serine => CoA + O-acetyl-L-serine [cytoplasm]. Genes: peg.1198. EC 2.3.1.30
- Succinyl-CoA:2,3,4,5-tetrahydropyridine-2,6-dicarboxylate N-succinyltransferase (rxn03031): succinyl-CoA + (S)-2,3,4,5-tetrahydrodipicolinate + H2O <=> CoA + (S)-2-succinylamino-6-oxoheptanedioate [cytoplasm]. Genes: peg.618. EC 2.3.1.117
- Decanoyl-CoA:acetyl-CoA C-acyltransferase (rxn03243): decanoyl-CoA + acetyl-CoA <=> CoA + 3-oxododecanoyl-CoA [cytoplasm]. Genes: peg.682. EC 2.3.1.16
- Acetyl-CoA:acetyl-CoA C-acetyltransferase (rxn00178): acetoacetyl-CoA + CoA <=> 2 acetyl-CoA [cytoplasm]. Genes: peg.682. EC 2.3.1.9, 2.3.1.16
- acetyl-CoA:propanoyl-CoA 2-C-acetyltransferase (rxn00676): acetyl-CoA + propanoyl-CoA <=> 2-methyl-3-oxobutanoyl-CoA + CoA [cytoplasm]. Genes: peg.682. EC 2.3.1.9, 2.3.1.16
- Hexanoyl-CoA:acetyl-CoA C-acyltransferase (rxn03248): 3-oxooctanoyl-CoA + CoA <=> hexanoyl-CoA + acetyl-CoA [cytoplasm]. Genes: peg.682. EC 2.3.1.16, 2.3.1.9
- Octanoyl-CoA:acetyl-CoA C-acyltransferase (rxn02680): octanoyl-CoA + acetyl-CoA <=> 3-oxodecanoyl-CoA + CoA [cytoplasm]. Genes: peg.682. EC 2.3.1.16
- Lauroyl-CoA:acetyl-CoA C-acyltransferase (rxn06510): dodecanoyl-CoA + acetyl-CoA <=> 3-oxotetradecanoyl-CoA + CoA [cytoplasm]. Genes: peg.682. EC 2.3.1.16
- myristoyl-CoA:acetylCoA C-myristoyltransferase (rxn02804): acetyl-CoA + tetradecanoyl-CoA <=> 3-oxohexadecanoyl-CoA + CoA [cytoplasm]. Genes: peg.682. EC 2.3.1.16, 2.3.1.155, 2.3.1.9
- acetyl-CoA:oxaloacetate C-acetyltransferase (thioester-hydrolysing) (rxn00256): acetyl-CoA + oxaloacetate + H2O => citrate + CoA + H(+) [cytoplasm]. Genes: peg.26. EC 2.3.3.16, 2.3.3.1
- 6-Carboxyhexanoyl-CoA:L-alanine C-carboxyhexanoyltransferase (decarboxylating) (rxn02297): L-alanine + H(+) + 6-carboxyhexanoyl-CoA => CoA + CO2 + (8S)-8-amino-7-oxononanoate [cytoplasm]. Genes: peg.591. EC 2.3.1.47
